One subsystem of EMBL GEMs Prauserella marina DSM 45268, a genome-scale metabolic model of Prauserella marina DSM 45268: 101 reactions and 51 genes.
The model file names no subsystems; reactions are grouped by the subsystem or pathway that their identifiers have in BiGG, VMH, KEGG or MetaCyc, so a group may be only a fragment of its pathway.

1. 3-oxoacyl-[acyl-carrier-protein] reductase (n-C4:0), EC 1.1.1.100
   Acetoacetyl-ACP + H+ + NADPH <-> (3R)-3-Hydroxyacyl-[acyl-carrier protein] + NADP+  (cytosol)
   Genes: WP_091797699.1 or WP_091804680.1 or WP_091808227.1 or WP_091808257.1

2. 3-hydroxyacyl-[acyl-carrier-protein] dehydratase (n-C4:0), EC 4.2.1.58
   (3R)-3-Hydroxyacyl-[acyl-carrier protein] -> But-2-enoyl-[acyl-carrier protein] + H2O  (cytosol)

3. Enoyl-[acyl-carrier-protein] reductase (NADH) (n-C4:0), EC 2.3.1.-
   But-2-enoyl-[acyl-carrier protein] + H+ + NADH -> Butyryl-ACP (n-C4:0ACP) + NAD+  (cytosol)
   Genes: WP_091804728.1

4. 3-oxoacyl-[acyl-carrier-protein] synthase (n-C6:0), EC 2.3.1.86
   Butyryl-ACP (n-C4:0ACP) + H+ + Malonyl-[acyl-carrier protein] -> 3-Oxohexanoyl-[acyl-carrier protein] + Acyl carrier protein + CO2  (cytosol)
   Genes: WP_091800460.1 or WP_091800463.1 or WP_091807715.1 or WP_091808212.1

5. 3-oxoacyl-[acyl-carrier-protein] reductase (n-C6:0), EC 2.3.1.86
   3-Oxohexanoyl-[acyl-carrier protein] + H+ + NADPH <-> (R)-3-Hydroxyhexanoyl-[acyl-carrier protein] + NADP+  (cytosol)
   Genes: WP_091797699.1 or WP_091804680.1 or WP_091808227.1 or WP_091808257.1

6. 3-hydroxyacyl-[acyl-carrier-protein] dehydratase (n-C6:0), EC 4.2.1.59
   (R)-3-Hydroxyhexanoyl-[acyl-carrier protein] -> H2O + Trans-Hex-2-enoyl-[acyl-carrier protein]  (cytosol)

7. Enoyl-[acyl-carrier-protein] reductase (NADH) (n-C6:0), EC 2.3.1.-
   H+ + NADH + Trans-Hex-2-enoyl-[acyl-carrier protein] -> Hexanoyl-ACP (n-C6:0ACP) + NAD+  (cytosol)
   Genes: WP_091804728.1

8. 3-oxoacyl-[acyl-carrier-protein] synthase (n-C8:0), EC 2.3.1.86
   H+ + Hexanoyl-ACP (n-C6:0ACP) + Malonyl-[acyl-carrier protein] -> 3-Oxooctanoyl-[acyl-carrier protein] + Acyl carrier protein + CO2  (cytosol)
   Genes: WP_091800460.1 or WP_091800463.1 or WP_091807715.1 or WP_091808212.1

9. 3-oxoacyl-[acyl-carrier-protein] reductase (n-C8:0), EC 2.3.1.86
   3-Oxooctanoyl-[acyl-carrier protein] + H+ + NADPH <-> (R)-3-Hydroxyoctanoyl-[acyl-carrier protein] + NADP+  (cytosol)
   Genes: WP_091797699.1 or WP_091804680.1 or WP_091808227.1 or WP_091808257.1

10. Acyl-[acyl-carrier-protein] synthetase (n-C14:0), EC 6.2.1.20
   Acyl carrier protein + ATP + Tetradecanoate (n-C14:0) -> AMP + Myristoyl-ACP (n-C14:0ACP) + Diphosphate  (cytosol)
   Genes: WP_091801219.1

11. 3-oxoacyl-[acyl-carrier-protein] synthase (n-C16:0), EC 2.3.1.86
   H+ + Malonyl-[acyl-carrier protein] + Myristoyl-ACP (n-C14:0ACP) -> 3-Oxohexadecanoyl-[acyl-carrier protein] + Acyl carrier protein + CO2  (cytosol)
   Genes: WP_091800460.1 or WP_091800463.1 or WP_091807715.1 or WP_091808212.1

12. 3-oxoacyl-[acyl-carrier-protein] reductase (n-C16:0), EC 2.3.1.86
   3-Oxohexadecanoyl-[acyl-carrier protein] + H+ + NADPH <-> R-3-hydroxypalmitoyl-[acyl-carrier protein] + NADP+  (cytosol)
   Genes: WP_091797699.1 or WP_091804680.1 or WP_091808227.1 or WP_091808257.1

13. 3-hydroxyacyl-[acyl-carrier-protein] dehydratase (n-C16:0), EC 4.2.1.59
   R-3-hydroxypalmitoyl-[acyl-carrier protein] -> H2O + Trans-Hexadec-2-enoyl-[acyl-carrier protein]  (cytosol)

14. Enoyl-[acyl-carrier-protein] reductase (NADH) (n-C16:0), EC 1.3.1.9
   H+ + NADH + Trans-Hexadec-2-enoyl-[acyl-carrier protein] -> NAD+ + Palmitoyl-ACP (n-C16:0ACP)  (cytosol)
   Genes: WP_091804728.1

15. 3-oxoacyl-[acyl-carrier-protein] synthase (n-C18:0), EC 2.3.1.41
   H+ + Malonyl-[acyl-carrier protein] + Palmitoyl-ACP (n-C16:0ACP) -> 3-Oxooctadecanoyl-[acyl-carrier protein] + Acyl carrier protein + CO2  (cytosol)
   Genes: WP_091800460.1 or WP_091800463.1 or WP_091807715.1 or WP_091808212.1

16. 3-oxoacyl-[acyl-carrier-protein] reductase (n-C18:0), EC 1.1.1.100
   3-Oxooctadecanoyl-[acyl-carrier protein] + H+ + NADPH <-> (R)-3-Hydroxyoctadecanoyl-[acyl-carrier protein] + NADP+  (cytosol)
   Genes: WP_091797699.1 or WP_091804680.1 or WP_091808227.1 or WP_091808257.1

17. 3-hydroxyacyl-[acyl-carrier-protein] dehydratase (n-C18:0), EC 4.2.1.61
   (R)-3-Hydroxyoctadecanoyl-[acyl-carrier protein] -> H2O + Trans-octadec-2-enoyl-[acyl-carrier protein]  (cytosol)

18. Enoyl-[acyl-carrier-protein] reductase (NADH) (n-C18:0), EC 1.3.1.9
   H+ + NADH + Trans-octadec-2-enoyl-[acyl-carrier protein] -> NAD+ + Octadecanoyl-ACP (n-C18:0ACP)  (cytosol)
   Genes: WP_091804728.1

19. Acyl-[acyl-carrier-protein] synthetase  (n-C14:1), EC 6.2.1.20
   Acyl carrier protein + ATP + Tetradecenoate (n-C14:1) -> AMP + Diphosphate + Cis-tetradec-7-enoyl-[acyl-carrier protein] (n-C14:1)  (cytosol)
   Genes: WP_091801219.1

20. 3-oxoacyl-[acyl-carrier-protein] synthase (n-C16:1), EC 2.3.1.41
   H+ + Malonyl-[acyl-carrier protein] + Cis-tetradec-7-enoyl-[acyl-carrier protein] (n-C14:1) -> 3-oxo-cis-palm-9-eoyl-[acyl-carrier protein] + Acyl carrier protein + CO2  (cytosol)
   Genes: WP_091800463.1 or WP_091807715.1

21. 3-oxoacyl-[acyl-carrier-protein] reductase (n-C16:1), EC 1.1.1.100
   3-oxo-cis-palm-9-eoyl-[acyl-carrier protein] + H+ + NADPH -> (R)-3-hydroxy-cis-palm-9-eoyl-[acyl-carrier protein] + NADP+  (cytosol)
   Genes: WP_091797699.1 or WP_091804680.1 or WP_091808227.1 or WP_091808257.1

22. 3-hydroxyacyl-[acyl-carrier-protein] dehydratase (n-C16:1), EC 4.2.1.61
   (R)-3-hydroxy-cis-palm-9-eoyl-[acyl-carrier protein] -> H2O + Trans-3-cis-9-palmitoleoyl-[acyl-carrier protein]  (cytosol)

23. Enoyl-[acyl-carrier-protein] reductase (NADH) (n-C16:1), EC 1.3.1.9
   H+ + NADH + Trans-3-cis-9-palmitoleoyl-[acyl-carrier protein] -> Cis-hexadec-9-enoyl-[acyl-carrier protein] (n-C16:1) + NAD+  (cytosol)
   Genes: WP_091804728.1

24. 3-oxoacyl-[acyl-carrier-protein] synthase (n-C18:1), EC 2.3.1.179
   H+ + Cis-hexadec-9-enoyl-[acyl-carrier protein] (n-C16:1) + Malonyl-[acyl-carrier protein] -> 3-oxo-cis-vacc-11-enoyl-[acyl-carrier protein] + Acyl carrier protein + CO2  (cytosol)
   Genes: WP_091800460.1 or WP_091800463.1 or WP_091807715.1 or WP_091808212.1

25. 3-oxoacyl-[acyl-carrier-protein] reductase (n-C18:1), EC 1.1.1.100
   3-oxo-cis-vacc-11-enoyl-[acyl-carrier protein] + H+ + NADPH -> (R)-3-hydroxy-cis-vacc-11-enoyl-[acyl-carrier protein] + NADP+  (cytosol)
   Genes: WP_091797699.1 or WP_091804680.1 or WP_091808227.1 or WP_091808257.1

26. 3-hydroxyacyl-[acyl-carrier-protein] dehydratase (n-C18:1), EC 4.2.1.61
   (R)-3-hydroxy-cis-vacc-11-enoyl-[acyl-carrier protein] -> H2O + Trans-3-cis-11-vacceoyl-[acyl-carrier protein]  (cytosol)

27. Enoyl-[acyl-carrier-protein] reductase (NADH) (n-C18:1), EC 1.3.1.9
   H+ + NADH + Trans-3-cis-11-vacceoyl-[acyl-carrier protein] -> NAD+ + Cis-octadec-11-enoyl-[acyl-carrier protein] (n-C18:1)  (cytosol)
   Genes: WP_091804728.1

28. Acyl-[acyl-carrier-protein] synthetase  (n-C16:0), EC 6.2.1.20
   Acyl carrier protein + ATP + Hexadecanoate (n-C16:0) -> AMP + Palmitoyl-ACP (n-C16:0ACP) + Diphosphate  (cytosol)
   Genes: WP_091801219.1

29. Acyl-[acyl-carrier-protein] synthetase  (n-C16:1)
   Acyl carrier protein + ATP + Hexadecenoate (n-C16:1) -> AMP + Cis-hexadec-9-enoyl-[acyl-carrier protein] (n-C16:1) + Diphosphate  (cytosol)
   Genes: WP_091801219.1

30. Acyl-[acyl-carrier-protein] synthetase  (n-C18:1)
   Acyl carrier protein + ATP + Octadecenoate (n-C18:1) -> AMP + Cis-octadec-11-enoyl-[acyl-carrier protein] (n-C18:1) + Diphosphate  (cytosol)
   Genes: WP_091801219.1

31. Acyl-[acyl-carrier-protein] synthetase  (n-C18:0), EC 6.2.1.20
   Acyl carrier protein + ATP + Octadecanoate (n-C18:0) -> AMP + Octadecanoyl-ACP (n-C18:0ACP) + Diphosphate  (cytosol)
   Genes: WP_091801219.1

32. Acyl-[acyl-carrier-protein] synthetase  (n-C12:0), EC 6.2.1.
   Acyl carrier protein + ATP + Dodecanoate (n-C12:0) -> AMP + Dodecanoyl-ACP (n-C12:0ACP) + Diphosphate  (cytosol)
   Genes: WP_091801219.1

33. 3-oxoacyl-[acyl-carrier-protein] synthase (n-C14:0), EC 2.3.1.86
   Dodecanoyl-ACP (n-C12:0ACP) + H+ + Malonyl-[acyl-carrier protein] -> 3-Oxotetradecanoyl-[acyl-carrier protein] + Acyl carrier protein + CO2  (cytosol)
   Genes: WP_091800460.1 or WP_091800463.1 or WP_091807715.1 or WP_091808212.1

34. 3-oxoacyl-[acyl-carrier-protein] reductase (n-C14:0), EC 2.3.1.86
   3-Oxotetradecanoyl-[acyl-carrier protein] + H+ + NADPH <-> (R)-3-Hydroxytetradecanoyl-[acyl-carrier protein] + NADP+  (cytosol)
   Genes: WP_091797699.1 or WP_091804680.1 or WP_091808227.1 or WP_091808257.1

35. Acyl-[acyl-carrier-protein] synthetase  (n-C10:0), EC 6.2.1.20
   Acyl carrier protein + ATP + Decanoate (n-C10:0) -> AMP + Decanoyl-ACP (n-C10:0ACP) + Diphosphate  (cytosol)
   Genes: WP_091801219.1

36. 3-oxoacyl-[acyl-carrier-protein] synthase (n-C12:0), EC 2.3.1.86
   Decanoyl-ACP (n-C10:0ACP) + H+ + Malonyl-[acyl-carrier protein] -> 3-Oxododecanoyl-[acyl-carrier protein] + Acyl carrier protein + CO2  (cytosol)
   Genes: WP_091800460.1 or WP_091800463.1 or WP_091807715.1 or WP_091808212.1

37. 3-oxoacyl-[acyl-carrier-protein] reductase (n-C12:0), EC 2.3.1.86
   3-Oxododecanoyl-[acyl-carrier protein] + H+ + NADPH <-> (R)-3-Hydroxydodecanoyl-[acyl-carrier protein] + NADP+  (cytosol)
   Genes: WP_091797699.1 or WP_091804680.1 or WP_091808227.1 or WP_091808257.1

38. Acyl-[acyl-carrier-protein] synthetase  (n-C8:0), EC 6.2.1.
   Acyl carrier protein + ATP + Octanoate (n-C8:0) -> AMP + Octanoyl-ACP (n-C8:0ACP) + Diphosphate  (cytosol)
   Genes: WP_091801219.1

39. 3-oxoacyl-[acyl-carrier-protein] synthase (n-C10:0), EC 2.3.1.86
   H+ + Malonyl-[acyl-carrier protein] + Octanoyl-ACP (n-C8:0ACP) -> 3-Oxodecanoyl-[acyl-carrier protein] + Acyl carrier protein + CO2  (cytosol)
   Genes: WP_091800460.1 or WP_091800463.1 or WP_091807715.1 or WP_091808212.1

40. 3-oxoacyl-[acyl-carrier-protein] reductase (n-C10:0), EC 2.3.1.86
   3-Oxodecanoyl-[acyl-carrier protein] + H+ + NADPH <-> (R)-3-Hydroxydecanoyl-[acyl-carrier protein] + NADP+  (cytosol)
   Genes: WP_091797699.1 or WP_091804680.1 or WP_091808227.1 or WP_091808257.1

41. 3-hydroxyacyl-[acyl-carrier-protein] dehydratase (n-C10:0), EC 4.2.1.59
   (R)-3-Hydroxydecanoyl-[acyl-carrier protein] -> H2O + Trans-Dec-2-enoyl-[acyl-carrier protein]  (cytosol)

42. Enoyl-[acyl-carrier-protein] reductase (NADH) (n-C10:0), EC 2.3.1.-
   H+ + NADH + Trans-Dec-2-enoyl-[acyl-carrier protein] -> Decanoyl-ACP (n-C10:0ACP) + NAD+  (cytosol)
   Genes: WP_091804728.1

43. Trans-2-decenoyl-ACP isomerase
   Trans-Dec-2-enoyl-[acyl-carrier protein] <-> Cis-dec-3-enoyl-[acyl-carrier protein] (n-C10:1)  (cytosol)

44. 3-oxoacyl-[acyl-carrier-protein] synthase (n-C12:1), EC 2.3.1.41
   Cis-dec-3-enoyl-[acyl-carrier protein] (n-C10:1) + H+ + Malonyl-[acyl-carrier protein] -> 3-oxo-cis-dodec-5-enoyl-[acyl-carrier protein] + Acyl carrier protein + CO2  (cytosol)
   Genes: WP_091800463.1 or WP_091807715.1

45. 3-oxoacyl-[acyl-carrier-protein] reductase (n-C12:1), EC 1.1.1.100
   3-oxo-cis-dodec-5-enoyl-[acyl-carrier protein] + H+ + NADPH -> (R)-3-hydroxy-cis-dodec-5-enoyl-[acyl-carrier protein] + NADP+  (cytosol)
   Genes: WP_091797699.1 or WP_091804680.1 or WP_091808227.1 or WP_091808257.1

46. 3-hydroxyacyl-[acyl-carrier-protein] dehydratase (n-C12:1), EC 4.2.1.61
   (R)-3-hydroxy-cis-dodec-5-enoyl-[acyl-carrier protein] -> H2O + Trans-3-cis-5-dodecenoyl-[acyl-carrier protein]  (cytosol)

47. Enoyl-[acyl-carrier-protein] reductase (NADH) (n-C12:1), EC 1.3.1.9
   H+ + NADH + Trans-3-cis-5-dodecenoyl-[acyl-carrier protein] -> Cis-dodec-5-enoyl-[acyl-carrier protein] (n-C12:1) + NAD+  (cytosol)
   Genes: WP_091804728.1

48. 3-oxoacyl-[acyl-carrier-protein] synthase (n-C14:1), EC 2.3.1.41
   Cis-dodec-5-enoyl-[acyl-carrier protein] (n-C12:1) + H+ + Malonyl-[acyl-carrier protein] -> 3-oxo-cis-myristol-7-eoyl-[acyl-carrier protein] + Acyl carrier protein + CO2  (cytosol)
   Genes: WP_091800463.1 or WP_091807715.1

49. 3-oxoacyl-[acyl-carrier-protein] reductase (n-C14:1), EC 1.1.1.100
   3-oxo-cis-myristol-7-eoyl-[acyl-carrier protein] + H+ + NADPH -> (R)-3-hydroxy-cis-myristol-7-eoyl-[acyl-carrier protein] + NADP+  (cytosol)
   Genes: WP_091797699.1 or WP_091804680.1 or WP_091808227.1 or WP_091808257.1

50. 3-hydroxyacyl-[acyl-carrier-protein] dehydratase (n-C14:1), EC 4.2.1.61
   (R)-3-hydroxy-cis-myristol-7-eoyl-[acyl-carrier protein] -> H2O + Trans-3-cis-7-myristoleoyl-[acyl-carrier protein]  (cytosol)

51. Enoyl-[acyl-carrier-protein] reductase (NADH) (n-C14:1), EC 1.3.1.9
   H+ + NADH + Trans-3-cis-7-myristoleoyl-[acyl-carrier protein] -> NAD+ + Cis-tetradec-7-enoyl-[acyl-carrier protein] (n-C14:1)  (cytosol)
   Genes: WP_091804728.1

52. D-alanine-D-alanine ligase (reversible), EC 6.3.2.4
   2 D-Alanine + ATP <-> ADP + D-Alanyl-D-alanine + H+ + Phosphate  (cytosol)
   Genes: WP_091799767.1 or WP_091806341.1

53. UDP-N-acetylmuramoyl-L-alanyl-D-glutamyl-meso-2,6-diaminopimeloyl-D-alanyl-D-alanine synthetase, EC 6.3.2.10
   D-Alanyl-D-alanine + ATP + UDP-N-acetylmuramoyl-L-alanyl-D-gamma-glutamyl-meso-2,6-diaminopimelate -> ADP + H+ + Phosphate + UDP-N-acetylmuramoyl-L-alanyl-D-glutamyl-meso-2,6-diaminopimeloyl-D-alanyl-D-alanine  (cytosol)
   Genes: WP_091807831.1

54. Phospho-N-acetylmuramoyl-pentapeptide-transferase (meso-2,6-diaminopimelate), EC 2.7.8.13
   Undecaprenyl phosphate + UDP-N-acetylmuramoyl-L-alanyl-D-glutamyl-meso-2,6-diaminopimeloyl-D-alanyl-D-alanine -> Undecaprenyl-diphospho-N-acetylmuramoyl-L-alanyl-D-glutamyl-meso-2,6-diaminopimeloyl-D-alanyl-D-alanine + UMP  (cytosol)
   Genes: WP_091807829.1

55. UDP-N-acetylglucosamine-N-acetylmuramyl-(pentapeptide)pyrophosphoryl-undecaprenol N-acetylglucosamine transferase, EC 2.4.1.227
   UDP-N-acetyl-D-glucosamine + Undecaprenyl-diphospho-N-acetylmuramoyl-L-alanyl-D-glutamyl-meso-2,6-diaminopimeloyl-D-alanyl-D-alanine -> H+ + Undecaprenyl-diphospho-N-acetylmuramoyl-(N-acetylglucosamine)-L-ala-D-glu-meso-2,6-diaminopimeloyl-D-ala-D-ala + UDP  (cytosol)
   Genes: WP_091807987.1

56. Ethanolamine ammonia-lyase, EC 4.3.1.7
   Ethanolamine -> Acetaldehyde + Ammonium  (cytosol)

57. Fatty-acid-CoA ligase (decanoate transport via vectoral Co-A coupling)
   ATP [cytosol] + CoA [cytosol] + Decanoate (n-C10:0) [periplasm] + H+ [periplasm] -> AMP [cytosol] + Decanoyl-CoA (n-C10:0CoA) [cytosol] + H+ [cytosol] + Diphosphate [cytosol]
   Genes: WP_091795574.1 or WP_091803396.1 or WP_091803528.1 or WP_091809664.1 or WP_091810064.1 or WP_091810494.1

58. Fatty-acid-CoA thioesterase (decanoate), EC 3.1.2.2
   Decanoyl-CoA (n-C10:0CoA) + H2O -> CoA + Decanoate (n-C10:0) + H+  (cytosol)
   Genes: WP_091795841.1

59. Fatty-acid-CoA ligase (dodecanoate transport via vectoral Co-A coupling)
   ATP [cytosol] + CoA [cytosol] + Dodecanoate (n-C12:0) [periplasm] + H+ [periplasm] -> AMP [cytosol] + Dodecanoyl-CoA (n-C12:0CoA) [cytosol] + H+ [cytosol] + Diphosphate [cytosol]
   Genes: WP_091795574.1 or WP_091803396.1 or WP_091803528.1 or WP_091809664.1 or WP_091810064.1 or WP_091810494.1

60. Fatty-acid-CoA thioesterase (dodecanoate), EC 3.1.2.2
   Dodecanoyl-CoA (n-C12:0CoA) + H2O -> CoA + Dodecanoate (n-C12:0) + H+  (cytosol)
   Genes: WP_091795841.1

61. Fatty-acid-CoA ligase (tetradecanoate transport via vectoral Co-A coupling)
   ATP [cytosol] + CoA [cytosol] + H+ [periplasm] + Tetradecanoate (n-C14:0) [periplasm] -> AMP [cytosol] + H+ [cytosol] + Diphosphate [cytosol] + Tetradecanoyl-CoA (n-C14:0CoA) [cytosol]
   Genes: WP_091795574.1 or WP_091803396.1 or WP_091803528.1 or WP_091809664.1 or WP_091810064.1 or WP_091810494.1

62. Fatty-acid-CoA thioesterase (tetradecanoate), EC 3.1.2.2
   H2O + Tetradecanoyl-CoA (n-C14:0CoA) -> CoA + H+ + Tetradecanoate (n-C14:0)  (cytosol)
   Genes: WP_091795841.1

63. Fatty-acid-CoA ligase (tetradecenoate transport via vectoral Co-A coupling)
   ATP [cytosol] + CoA [cytosol] + H+ [periplasm] + Tetradecenoate (n-C14:1) [periplasm] -> AMP [cytosol] + H+ [cytosol] + Diphosphate [cytosol] + Tetradecenoyl-CoA (n-C14:1CoA) [cytosol]
   Genes: WP_091795574.1 or WP_091803396.1 or WP_091803528.1 or WP_091810064.1 or WP_091810494.1

64. Fatty-acid-CoA thioesterase (tetradecenoate)
   H2O + Tetradecenoyl-CoA (n-C14:1CoA) -> CoA + H+ + Tetradecenoate (n-C14:1)  (cytosol)
   Genes: WP_091795841.1

65. Fatty-acid-CoA ligase (hexadecanoate transport via vectoral Co-A coupling)
   ATP [cytosol] + CoA [cytosol] + H+ [periplasm] + Hexadecanoate (n-C16:0) [periplasm] -> AMP [cytosol] + H+ [cytosol] + Palmitoyl-CoA (n-C16:0CoA) [cytosol] + Diphosphate [cytosol]
   Genes: WP_091795574.1 or WP_091803396.1 or WP_091803528.1 or WP_091809664.1 or WP_091810064.1 or WP_091810494.1

66. Fatty-acid-CoA thioesterase (hexadecanoate), EC 3.1.2.22
   H2O + Palmitoyl-CoA (n-C16:0CoA) -> CoA + H+ + Hexadecanoate (n-C16:0)  (cytosol)
   Genes: WP_091795841.1

67. Fatty-acid-CoA ligase (hexadecenoate transport via vectoral Co-A coupling)
   ATP [cytosol] + CoA [cytosol] + H+ [periplasm] + Hexadecenoate (n-C16:1) [periplasm] -> AMP [cytosol] + H+ [cytosol] + Hexadecenoyl-CoA (n-C16:1CoA) [cytosol] + Diphosphate [cytosol]
   Genes: WP_091795574.1 or WP_091803396.1 or WP_091803528.1 or WP_091810064.1 or WP_091810494.1

68. Fatty-acid-CoA thioesterase (hexadecenoate)
   H2O + Hexadecenoyl-CoA (n-C16:1CoA) -> CoA + H+ + Hexadecenoate (n-C16:1)  (cytosol)
   Genes: WP_091795841.1

69. Fatty-acid-CoA ligase (octadecanoate transport via vectoral Co-A coupling)
   ATP [cytosol] + CoA [cytosol] + H+ [periplasm] + Octadecanoate (n-C18:0) [periplasm] -> AMP [cytosol] + H+ [cytosol] + Diphosphate [cytosol] + Stearoyl-CoA (n-C18:0CoA) [cytosol]
   Genes: WP_091795574.1 or WP_091803396.1 or WP_091803528.1 or WP_091810064.1 or WP_091810494.1

70. Fatty-acid-CoA thioesterase (octadecanoate), EC 3.1.2.2
   H2O + Stearoyl-CoA (n-C18:0CoA) -> CoA + H+ + Octadecanoate (n-C18:0)  (cytosol)
   Genes: WP_091795841.1

71. Fatty-acid-CoA ligase (octadecenoate transport via vectoral Co-A coupling)
   ATP [cytosol] + CoA [cytosol] + H+ [periplasm] + Octadecenoate (n-C18:1) [periplasm] -> AMP [cytosol] + H+ [cytosol] + Octadecenoyl-CoA (n-C18:1CoA) [cytosol] + Diphosphate [cytosol]
   Genes: WP_091795574.1 or WP_091803396.1 or WP_091803528.1 or WP_091810064.1 or WP_091810494.1

72. Fatty-acid-CoA thioesterase (octadecenoate)
   H2O + Octadecenoyl-CoA (n-C18:1CoA) -> CoA + H+ + Octadecenoate (n-C18:1)  (cytosol)
   Genes: WP_091795841.1

73. Fatty-acid-CoA ligase (hexanoate transport via vectoral Co-A coupling)
   ATP [cytosol] + CoA [cytosol] + H+ [periplasm] + Hexanoate (n-C6:0) [periplasm] -> AMP [cytosol] + H+ [cytosol] + Hexanoyl-CoA (n-C6:0CoA) [cytosol] + Diphosphate [cytosol]
   Genes: WP_091795574.1 or WP_091803396.1 or WP_091803528.1 or WP_091809664.1 or WP_091810064.1 or WP_091810494.1

74. Fatty-acid-CoA thioesterase (hexanoate)
   H2O + Hexanoyl-CoA (n-C6:0CoA) -> CoA + H+ + Hexanoate (n-C6:0)  (cytosol)
   Genes: WP_091795841.1

75. Fatty-acid-CoA ligase (octanoate transport via vectoral Co-A coupling)
   ATP [cytosol] + CoA [cytosol] + H+ [periplasm] + Octanoate (n-C8:0) [periplasm] -> AMP [cytosol] + H+ [cytosol] + Octanoyl-CoA (n-C8:0CoA) [cytosol] + Diphosphate [cytosol]
   Genes: WP_091795574.1 or WP_091803396.1 or WP_091803528.1 or WP_091809664.1 or WP_091810064.1 or WP_091810494.1

76. Fatty-acid-CoA thioesterase (octanoate)
   H2O + Octanoyl-CoA (n-C8:0CoA) -> CoA + H+ + Octanoate (n-C8:0)  (cytosol)
   Genes: WP_091795841.1

77. Glucosamine-1-phosphate N-acetyltransferase, EC 2.3.1.157
   Acetyl-CoA + D-Glucosamine 1-phosphate -> N-Acetyl-D-glucosamine 1-phosphate + CoA + H+  (cytosol)
   Genes: WP_091807717.1 or WP_091809093.1

78. UDP-N-acetylglucosamine diphosphorylase, EC 2.7.7.23
   N-Acetyl-D-glucosamine 1-phosphate + H+ + UTP -> Diphosphate + UDP-N-acetyl-D-glucosamine  (cytosol)
   Genes: WP_091807717.1 or WP_091809093.1

79. UDP-N-acetylglucosamine 1-carboxyvinyltransferase, EC 2.5.1.7
   Phosphoenolpyruvate + UDP-N-acetyl-D-glucosamine -> Phosphate + UDP-N-acetyl-3-O-(1-carboxyvinyl)-D-glucosamine  (cytosol)
   Genes: WP_091806837.1

80. UDP-N-acetylenolpyruvoylglucosamine reductase, EC 1.3.1.98
   H+ + NADPH + UDP-N-acetyl-3-O-(1-carboxyvinyl)-D-glucosamine -> NADP+ + UDP-N-acetylmuramate  (cytosol)
   Genes: WP_091801729.1

81. UDP-N-acetylmuramoyl-L-alanine synthetase, EC 6.3.2.8
   L-Alanine + ATP + UDP-N-acetylmuramate -> ADP + H+ + Phosphate + UDP-N-acetylmuramoyl-L-alanine  (cytosol)
   Genes: WP_091807825.1

82. UDP-N-acetylmuramoyl-L-alanyl-D-glutamate synthetase, EC 6.3.2.9
   ATP + D-Glutamate + UDP-N-acetylmuramoyl-L-alanine -> ADP + H+ + Phosphate + UDP-N-acetylmuramoyl-L-alanyl-D-glutamate  (cytosol)
   Genes: WP_091807827.1

83. UDP-N-acetylmuramoyl-L-alanyl-D-glutamyl-meso-2,6-diaminopimelate synthetase, EC 6.3.2.13
   Meso-2,6-Diaminoheptanedioate + ATP + UDP-N-acetylmuramoyl-L-alanyl-D-glutamate -> ADP + H+ + Phosphate + UDP-N-acetylmuramoyl-L-alanyl-D-gamma-glutamyl-meso-2,6-diaminopimelate  (cytosol)
   Genes: WP_091799434.1 or WP_091807833.1

84. Alpha-D-glucose cytidylyltransferase, EC 2.7.7.33
   CTP + D-Glucose 1-phosphate + H+ <-> Diphosphate + CDP-glucose  (cytosol)
   Genes: WP_091801909.1

85. CDP glucose 4 6 dehydratase, EC 4.2.1.45
   CDP-glucose -> H2O + CDP-4-dehydro-6-deoxy-D-glucose  (cytosol)

86. CDP 4 dehydro 6 deoxyglucose reductase
   H+ + NADH + CDP-4-dehydro-6-deoxy-D-glucose -> H2O + NAD+ + CDP-4-dehydro-3-6-dideoxy-D-glucose  (cytosol)

87. CDP abequose synthase
   H+ + NADH + CDP-4-dehydro-3-6-dideoxy-D-glucose -> NAD+ + CDP-abequose  (cytosol)

88. Glucose-1-phosphate thymidylyltransferase, EC 2.7.7.24
   DTTP + D-Glucose 1-phosphate + H+ -> DTDPglucose + Diphosphate  (cytosol)
   Genes: WP_091801909.1 or WP_091801951.1

89. DTDPglucose 4,6-dehydratase, EC 4.2.1.46
   DTDPglucose -> DTDP-4-dehydro-6-deoxy-D-glucose + H2O  (cytosol)
   Genes: WP_091801266.1 or WP_091807707.1 or WP_091807969.1 or WP_091810484.1

90. DTDP-4-dehydrorhamnose 3,5-epimerase, EC 5.1.3.13
   DTDP-4-dehydro-6-deoxy-D-glucose -> DTDP-4-dehydro-6-deoxy-L-mannose  (cytosol)
   Genes: WP_091801923.1 or WP_091809372.1

91. DTDP-4-dehydrorhamnose reductase, EC 1.1.1.133
   DTDP-4-dehydro-6-deoxy-L-mannose + H+ + NADPH -> DTDP-L-rhamnose + NADP+  (cytosol)
   Genes: WP_091810482.1

92. UTP-glucose-1-phosphate uridylyltransferase (irreversible), EC 2.7.7.9
   D-Glucose 1-phosphate + H+ + UTP -> Diphosphate + UDPglucose  (cytosol)
   Genes: WP_091803667.1

93. UDPglucose 6-dehydrogenase, EC 1.1.1.22
   H2O + 2 NAD+ + UDPglucose -> 3 H+ + 2 NADH + UDP-D-glucuronate  (cytosol)
   Genes: WP_091801945.1 or WP_091805287.1

94. Glutamine-fructose-6-phosphate transaminase, EC 2.6.1.16
   D-Fructose 6-phosphate + L-Glutamine -> D-Glucosamine 6-phosphate + L-Glutamate  (cytosol)
   Genes: WP_091801447.1 or WP_091802254.1 or WP_091803236.1

95. Phosphoglucosamine mutase, EC 5.4.2.10
   D-Glucosamine 1-phosphate <-> D-Glucosamine 6-phosphate  (cytosol)

96. Glutamate racemase, EC 5.1.1.3
   D-Glutamate <-> L-Glutamate  (cytosol)
   Genes: WP_091806916.1

97. Mannose-1-phosphate guanylyltransferase (GDP), EC 2.7.7.22
   GDP + H+ + D-Mannose 1-phosphate -> GDP-D-mannose + Phosphate  (cytosol)
   Genes: WP_091810467.1

98. GDP-mannose mannosyl hydrolase
   GDP-D-mannose + H2O -> GDP + H+ + D-Mannose  (cytosol)

99. Myo-inositol 1-phosphatase, EC 3.1.3.25
   H2O + 1D-myo-Inositol 1-phosphate -> Myo-Inositol + Phosphate  (cytosol)
   Genes: WP_091796040.1 or WP_091809426.1

100. O-antigen Acetyl-Transferase
   Acetyl-CoA + Undecaprenyl diphosphate galactose-rhamnose-mannose-abequose -> CoA + Undecaprenyl diphosphate galactose-rhamnose-mannose-abequose-acetyl  (cytosol)

101. Undecaprenyl-diphosphatase
   H2O + Undecaprenyl diphosphate -> H+ + Phosphate + Undecaprenyl phosphate  (cytosol)
   Genes: WP_091804306.1 or WP_091805333.1

Subsystem: Cell Envelope Biosynthesis